# Glycerolipid metabolism - Shewanella carassii
KEGG pathway scaa00561
Organism: Shewanella carassii (Prokaryotes > Bacteria > other Gammaproteobacteria > Shewanella)
The steps and any description are KEGG's general ones. This genome's genes are matched to them by orthology.
Only part of this genome's gene assignments is listed here.
Class: Metabolism > Lipid metabolism

Reactions:
* sn-Glycerol 3-phosphate => 1-Acyl-sn-glycerol 3-phosphate. sn-Glycerol 3-phosphate + Acyl-CoA <=> 1-Acyl-sn-glycerol 3-phosphate + CoA (R00851, EC 2.3.1.15). Catalysed by glycerol-3-phosphate O-acyltransferase: plsB (TUM17387_38390).
* 1-Acyl-sn-glycerol 3-phosphate => Phosphatidate. Phosphatidate + CoA <=> 1-Acyl-sn-glycerol 3-phosphate + Acyl-CoA (R02241, EC 2.3.1.51). Catalysed by 1-acyl-sn-glycerol-3-phosphate acyltransferase: plsC (TUM17387_05650).
* Glycerol => sn-Glycerol 3-phosphate. ATP + Glycerol <=> ADP + sn-Glycerol 3-phosphate (R00847, EC 2.7.1.30). Catalysed by glycerol kinase: glpK (TUM17387_03500).
* Acyl phosphate + sn-Glycerol 3-phosphate => 1-Acyl-sn-glycerol 3-phosphate. Acyl phosphate + sn-Glycerol 3-phosphate <=> 1-Acyl-sn-glycerol 3-phosphate + Orthophosphate (R12241, EC 2.3.1.275). Catalysed by acyl phosphate:glycerol-3-phosphate acyltransferase: plsY (TUM17387_10810).
* 1,2-Diacyl-sn-glycerol => Phosphatidate. ATP + 1,2-Diacyl-sn-glycerol <=> ADP + Phosphatidate (R02240, EC 2.7.1.107). Catalysed by diacylglycerol kinase (ATP): dgkA (TUM17387_22430).
* Glycerol <=> Glycerone. Glycerol + NAD+ <=> Glycerone + NADH + H+ (R01034, EC 1.1.1.6). Catalysed by glycerol dehydrogenase: gldA (TUM17387_13300).
* D-Glycerate => 2-Phospho-D-glycerate. D-Glycerate + ATP <=> 2-Phospho-D-glycerate + ADP (R08572, EC 2.7.1.165). Catalysed by glycerate 2-kinase: garK (TUM17387_25340).
* Acyl-[acyl-carrier protein] => Acyl phosphate. Acyl-[acyl-carrier protein] + Orthophosphate <=> Acyl phosphate + Acyl-carrier protein (R12240, EC 2.3.1.274). Catalysed by phosphate acyltransferase: plsX (TUM17387_22290).
